# hereditary systemic amyloidosis 5

Organism: Mus musculus
Source: Rat Genome Database disease ontology annotations
Evidence codes: ISO sequence orthology

This disease is a rare amyloidosis that can affect the viscera, with severe involvement when located in the kidneys and liver. Renal dysfunction of varying severity may be the predominant manifestation. Massive hepatic hemorrhage constitutes the other severe visceral involvement. Dermatologic manifestations are rare.

Genes annotated directly (1):
- Lyz2 (lysozyme 2): ISO from OMIM; ISO from ClinVar PMID:25741868

Identifier: DOID:9009119
Synonyms: AMYLD5
Parent terms: is a Familial Amyloidosis
